DNA damage response > nucleotide excision repair (NER) > multi-functional TFIIh complex
Digitaria exilis, MapMan bin assignment (PLAZA 5.0)

Identifier: 14.6.3
Parent bin: DNA damage response > nucleotide excision repair (NER)
Child terms with annotated genes: DNA damage response > nucleotide excision repair (NER) > multi-functional TFIIh complex > CAK kinase module (2); DNA damage response > nucleotide excision repair (NER) > multi-functional TFIIh complex > core module (16)

DNA damage response > nucleotide excision repair (NER) > multi-functional TFIIh complex > CAK kinase module (2):
- Dexi4A01G0005240
- Dexi4B01G0005640

DNA damage response > nucleotide excision repair (NER) > multi-functional TFIIh complex > core module (16):
- Dexi3A01G0011090
- Dexi7B01G0012780
- Dexi6A01G0004140
- Dexi7B01G0023930
- Dexi7A01G0012160
- Dexi7A01G0023290
- Dexi6B01G0003850
- Dexi5B01G0024190
- Dexi3A01G0008330
- Dexi1B01G0002450
- Dexi6B01G0003880
- Dexi6A01G0004180
- Dexi3B01G0008390
- Dexi3A01G0011430
- Dexi5A01G0023960
- Dexi1A01G0002510
